MapMan bin: Solute transport > carrier-mediated transport > ZIP family > metal cation transporter (ZTP)
Species: Magnolia biondii
Database: MapMan bin assignment (PLAZA 5.0)
Identifier: 24.2.11.4
Parent bin: Solute transport > carrier-mediated transport > ZIP family

Genes assigned to this bin (2):
- MBI04_g13625_MAGBIO
- MBI01_g27615_MAGBIO
